A KEGG organism pathway
Organism: Streptomyces griseus (Prokaryotes > Bacteria > Actinomycetota > Streptomyces)
The steps and any description are KEGG's general ones. This genome's genes are matched to them by orthology.

[Reaction sequence 1]
(1) D-Glyceraldehyde 3-phosphate + Pyruvate <=> 1-Deoxy-D-xylulose 5-phosphate. Pyruvate + D-Glyceraldehyde 3-phosphate <=> 1-Deoxy-D-xylulose 5-phosphate + CO2 (R05636, EC 2.2.1.7). Catalysed by 1-deoxy-D-xylulose-5-phosphate synthase: dxs (SGR_1495).
(2) 1-Deoxy-D-xylulose 5-phosphate => 2-C-Methyl-D-erythritol 4-phosphate. 2-C-Methyl-D-erythritol 4-phosphate + NADP+ <=> 1-Deoxy-D-xylulose 5-phosphate + NADPH + H+ (R05688, EC 1.1.1.267). Catalysed by 1-deoxy-D-xylulose-5-phosphate reductoisomerase: SGR_1823.
(3) 2-C-Methyl-D-erythritol 4-phosphate => 4-(Cytidine 5'-diphospho)-2-C-methyl-D-erythritol. 2-C-Methyl-D-erythritol 4-phosphate + CTP <=> 4-(Cytidine 5'-diphospho)-2-C-methyl-D-erythritol + Diphosphate (R05633, EC 2.7.7.60). Catalysed by 2-C-methyl-D-erythritol 4-phosphate cytidylyltransferase: SGR_4012.
(4) 4-(Cytidine 5'-diphospho)-2-C-methyl-D-erythritol => 2-Phospho-4-(cytidine 5'-diphospho)-2-C-methyl-D-erythritol. 4-(Cytidine 5'-diphospho)-2-C-methyl-D-erythritol + ATP <=> 2-Phospho-4-(cytidine 5'-diphospho)-2-C-methyl-D-erythritol + ADP (R05634, EC 2.7.1.148). Catalysed by 4-diphosphocytidyl-2-C-methyl-D-erythritol kinase: SGR_4357.
(5) 2-Phospho-4-(cytidine 5'-diphospho)-2-C-methyl-D-erythritol => 2-C-Methyl-D-erythritol 2,4-cyclodiphosphate. 2-Phospho-4-(cytidine 5'-diphospho)-2-C-methyl-D-erythritol <=> 2-C-Methyl-D-erythritol 2,4-cyclodiphosphate + CMP (R05637, EC 4.6.1.12). Catalysed by 2-C-methyl-D-erythritol 2,4-cyclodiphosphate synthase: SGR_4013.
(6) 2-C-Methyl-D-erythritol 2,4-cyclodiphosphate => 1-Hydroxy-2-methyl-2-butenyl 4-diphosphate. 2-C-Methyl-D-erythritol 2,4-cyclodiphosphate + 2 Reduced ferredoxin <=> 1-Hydroxy-2-methyl-2-butenyl 4-diphosphate + H2O + 2 Oxidized ferredoxin (R08689, EC 1.17.7.1). Catalysed by (E)-4-hydroxy-3-methylbut-2-enyl-diphosphate synthase: gcpE (SGR_1821). Alternatively: 1-Hydroxy-2-methyl-2-butenyl 4-diphosphate + H2O + Oxidized flavodoxin <=> 2-C-Methyl-D-erythritol 2,4-cyclodiphosphate + Reduced flavodoxin (R10859, EC 1.17.7.3). Catalysed by (E)-4-hydroxy-3-methylbut-2-enyl-diphosphate synthase: gcpE.
(7) 1-Hydroxy-2-methyl-2-butenyl 4-diphosphate => Isopentenyl diphosphate. 1-Hydroxy-2-methyl-2-butenyl 4-diphosphate + 2 Reduced ferredoxin + 2 H+ <=> Isopentenyl diphosphate + 2 Oxidized ferredoxin + H2O (R05884, EC 1.17.7.4). Catalysed by 4-hydroxy-3-methylbut-2-en-1-yl diphosphate reductase: SGR_2472.
(8) Isopentenyl diphosphate <=> Dimethylallyl diphosphate (R01123, EC 5.3.3.2). Catalysed by isopentenyl-diphosphate Delta-isomerase: SGR_977.

[Reaction sequence 2]
(1) Dimethylallyl diphosphate + Isopentenyl diphosphate => Geranyl diphosphate. Dimethylallyl diphosphate + Isopentenyl diphosphate <=> Diphosphate + Geranyl diphosphate (R01658, EC 2.5.1.1). Catalysed by geranylgeranyl diphosphate synthase, type I: SGR_2263, SGR_516, crtE2 (SGR_60t), crtE (SGR_6830), SGR_6931, crtE3 (SGR_7079t), hopB (SGR_963).
(2) Geranyl diphosphate + Isopentenyl diphosphate => trans,trans-Farnesyl diphosphate. Geranyl diphosphate + Isopentenyl diphosphate <=> Diphosphate + trans,trans-Farnesyl diphosphate (R02003, EC 2.5.1.10). Catalysed by geranylgeranyl diphosphate synthase, type I: SGR_2263, SGR_516, crtE2, crtE, SGR_6931, crtE3, hopB.
(3) trans,trans-Farnesyl diphosphate + Isopentenyl diphosphate => Geranylgeranyl diphosphate. trans,trans-Farnesyl diphosphate + Isopentenyl diphosphate <=> Diphosphate + Geranylgeranyl diphosphate (R02061, EC 2.5.1.29). Catalysed by geranylgeranyl diphosphate synthase, type I: SGR_2263, SGR_516, crtE2, crtE, SGR_6931, crtE3, hopB.

[Further reactions]
  Acetyl-CoA <=> Acetoacetyl-CoA. 2 Acetyl-CoA <=> CoA + Acetoacetyl-CoA (R00238, EC 2.3.1.9). Catalysed by acetyl-CoA C-acetyltransferase: SGR_1380, SGR_2138, SGR_4215, SGR_4450, SGR_6835, SGR_994.
  trans-Anhydromevalonate 5-phosphate => Isopentenyl phosphate. trans-Anhydromevalonate 5-phosphate <=> Isopentenyl phosphate + CO2 (R12895, EC 4.1.1.126). Catalysed by flavin prenyltransferase: SGR_4204.
  Geranyl diphosphate + Isopentenyl diphosphate => 2-cis,6-trans-Farnesyl diphosphate. Geranyl diphosphate + Isopentenyl diphosphate <=> 2-cis,6-trans-Farnesyl diphosphate + Diphosphate (R08528, EC 2.5.1.68). Catalysed by short-chain Z-isoprenyl diphosphate synthase: SGR_1991, SGR_2506.
  1-Hydroxy-2-methyl-2-butenyl 4-diphosphate => Dimethylallyl diphosphate. Dimethylallyl diphosphate + 2 Oxidized ferredoxin + H2O <=> 1-Hydroxy-2-methyl-2-butenyl 4-diphosphate + 2 Reduced ferredoxin + 2 H+ (R08210, EC 1.17.7.4). Catalysed by 4-hydroxy-3-methylbut-2-en-1-yl diphosphate reductase: SGR_2472.
  trans,trans-Farnesyl diphosphate => di-trans,poly-cis-Undecaprenyl diphosphate. trans,trans-Farnesyl diphosphate + 8 Isopentenyl diphosphate <=> di-trans,poly-cis-Undecaprenyl diphosphate + 8 Diphosphate (R06447, EC 2.5.1.31). Catalysed by undecaprenyl diphosphate synthase: SGR_5015.

Name of this pathway: Terpenoid backbone biosynthesis - Streptomyces griseus
KEGG pathway sgr00900
Class: Metabolism > Metabolism of terpenoids and polyketides

[Modules complete in this genome]
  C10-C20 isoprenoid biosynthesis, bacteria (M00364)
  C10-C20 isoprenoid biosynthesis, archaea (M00365)
  C5 isoprenoid biosynthesis, non-mevalonate pathway (M00096)
